Urate degradation in Capsicum baccatum

Class: Purine metabolism. Proteins placed by automatic annotation (unreviewed entries).

Sub-pathway: (S)-allantoin from urate
Step 1 of 3: factor independent urate hydroxylase (EC 1.7.3.3). Genes: CQW23_27778 (A0A2G2VEL5)
  urate + O2 + H2O = 5-hydroxyisourate + H2O2 [RHEA:21368]
